Organism: Mus musculus (translated from human by orthology)
Evidence: text mining, prediction, high-throughput screens or automatic expansion of pathway diagrams; not curated as such by hand

Text-mined or predicted regulation:
- Transcription factors without a cited paper, each regulates transcription of [this gene product]: Cebpa, Ctcf, E2f1, Egr1, Esr1, Ets1, Foxa1 [PAZAR, DoRothEA confidence D]

Target: Moap1
Identifier: Q9ERH6
Protein name: Modulator of apoptosis 1